RNA biosynthesis > RNA polymerase II-dependent transcription > RNA polymerase-II assembly and nuclear import > assembly factor *(RPAP3)
Solanum tuberosum, MapMan bin assignment (Mercator4 v7, UniTato)

Identifier: 14.3.1.1
Parent bin: RNA biosynthesis > RNA polymerase II-dependent transcription > RNA polymerase-II assembly and nuclear import

Genes assigned to this bin (1):
- Soltu.DM.10G012000
